Organism: Tritonibacter multivorans. Proteins placed by automatic annotation (unreviewed entries).

Sub-pathway: L-glutamate 5-semialdehyde from L-glutamate
Step 1 of 2: glutamate 5-kinase (EC 2.7.2.11). Genes: proB (TRM7557_03914, A0A0P1GJS9)
  L-glutamate + ATP = L-glutamyl 5-phosphate + ADP [RHEA:14877]
Step 2 of 2: glutamate-5-semialdehyde dehydrogenase (EC 1.2.1.41). Genes: proA (TRM7557_03913, A0A0N7M164)
  L-glutamate 5-semialdehyde + phosphate + NADP(+) = L-glutamyl 5-phosphate + NADPH + H(+) [RHEA:19541]

Sub-pathway: L-proline from L-glutamate 5-semialdehyde
Step 1 of 1: pyrroline-5-carboxylate reductase (EC 1.5.1.2). Genes: proC_1 (TRM7557_00783, A0A0P1GNN2)
  L-proline + NAD(+) = (S)-1-pyrroline-5-carboxylate + NADH + 2 H(+) [RHEA:14105]
  L-proline + NADP(+) = (S)-1-pyrroline-5-carboxylate + NADPH + 2 H(+) [RHEA:14109]
Step 1 of 1: pyrroline-5-carboxylate reductase (EC 1.5.1.2). Genes: proC_2 (TRM7557_01277, A0A0P1G6M6)
  L-proline + NADP(+) = (S)-1-pyrroline-5-carboxylate + NADPH + 2 H(+) [RHEA:14109]
  L-proline + NAD(+) = (S)-1-pyrroline-5-carboxylate + NADH + 2 H(+) [RHEA:14105]

Pathway: L-proline biosynthesis (amino-acid biosynthesis) in Tritonibacter multivorans.
